Pathway: Lipoic acid metabolism - Leadbettera azotonutricia
KEGG pathway taz00785
Organism: Leadbettera azotonutricia (Prokaryotes > Bacteria > Spirochaetota > Leadbettera)
Projected from a reference pathway through KEGG orthologs, so not all of it need apply to this organism.
Class: Metabolism > Metabolism of cofactors and vitamins

Glycine cleavage system (module M00621, complete in this genome):
(1) Glycine + Lipoylprotein <=> [Protein]-S8-aminomethyldihydrolipoyllysine + CO2 (R03425, EC 1.4.4.2). Catalysed by glycine cleavage system P protein (glycine dehydrogenase) subunit 1: TREAZ_2947; glycine cleavage system P protein (glycine dehydrogenase) subunit 2: TREAZ_2946.
(2) [Protein]-S8-aminomethyldihydrolipoyllysine + Tetrahydrofolate <=> Dihydrolipoylprotein + 5,10-Methylenetetrahydrofolate + Ammonia (R04125, EC 2.1.2.10). Catalysed by glycine cleavage system T protein (aminomethyltransferase): gcvT (TREAZ_2949).
(3) Dihydrolipoylprotein <=> Lipoylprotein. Dihydrolipoylprotein + NAD+ <=> Lipoylprotein + NADH + H+ (R03815, EC 1.8.1.4). Catalysed by dihydrolipoyl dehydrogenase: lpdA (TREAZ_3438).
(4) From the substrate of step 2: Glycine + Tetrahydrofolate => Ammonia + 5,10-Methylenetetrahydrofolate. Glycine + Tetrahydrofolate + NAD+ <=> 5,10-Methylenetetrahydrofolate + Ammonia + CO2 + NADH + H+ (R01221, EC 1.4.1.27). Catalysed by glycine cleavage system P protein (glycine dehydrogenase) subunit 1: TREAZ_2947; glycine cleavage system P protein (glycine dehydrogenase) subunit 2: TREAZ_2946; dihydrolipoyl dehydrogenase: lpdA; glycine cleavage system T protein (aminomethyltransferase): gcvT; glycine cleavage system H protein: gcvH (TREAZ_2948).

Lipoic acid biosynthesis, plants and bacteria, octanoyl-ACP => dihydrolipoyl-E2/H (module M00881, partly present):
(1) Octanoyl-[acp] => [Lipoyl-carrier protein E2]-N6-octanoyl-L-lysine. Reaction R12427. No gene is listed for this step.
(2) [Lipoyl-carrier protein E2]-N6-octanoyl-L-lysine => Enzyme N6-(dihydrolipoyl)lysine. [Lipoyl-carrier protein E2]-N6-octanoyl-L-lysine + [Fe-S] cluster scaffold protein carrying a [4Fe-4S]2+ cluster + 2 S-Adenosyl-L-methionine + 2 Reduced [2Fe-2S] ferredoxin + 8 H+ <=> Enzyme N6-(dihydrolipoyl)lysine + [Fe-S] cluster scaffold protein + 2 Hydrogen sulfide + 4 Fe2+ + 2 L-Methionine + 2 5'-Deoxyadenosine + 2 Oxidized [2Fe-2S] ferredoxin (R12423, EC 2.8.1.8). Catalysed by lipoyl synthase: lipA (TREAZ_0931).
(3) From the substrate of step 1: Octanoyl-[acp] => [Glycine cleavage system H]-N6-octanoyl-L-lysine. Reaction R12428. No gene is listed for this step.
(4) [Glycine cleavage system H]-N6-octanoyl-L-lysine => Dihydrolipoylprotein. [Glycine cleavage system H]-N6-octanoyl-L-lysine + [Fe-S] cluster scaffold protein carrying a [4Fe-4S]2+ cluster + 2 S-Adenosyl-L-methionine + 2 Reduced [2Fe-2S] ferredoxin + 8 H+ <=> Dihydrolipoylprotein + [Fe-S] cluster scaffold protein + 2 Hydrogen sulfide + 4 Fe2+ + 2 L-Methionine + 2 5'-Deoxyadenosine + 2 Oxidized [2Fe-2S] ferredoxin (R12424, EC 2.8.1.8). Catalysed by lipoyl synthase: lipA.

Further reactions:
- [Dihydrolipoyllysine-residue acetyltransferase] S-acetyldihydrolipoyllysine => Acetyl-CoA + Enzyme N6-(dihydrolipoyl)lysine. Acetyl-CoA + Enzyme N6-(dihydrolipoyl)lysine <=> CoA + [Dihydrolipoyllysine-residue acetyltransferase] S-acetyldihydrolipoyllysine (R02569, EC 2.3.1.12). Catalysed by pyruvate dehydrogenase E2 component (dihydrolipoyllysine-residue acetyltransferase): TREAZ_3439.
- Enzyme N6-(dihydrolipoyl)lysine <=> Enzyme N6-(lipoyl)lysine. Enzyme N6-(dihydrolipoyl)lysine + NAD+ <=> Enzyme N6-(lipoyl)lysine + NADH + H+ (R07618, EC 1.8.1.4). Catalysed by dihydrolipoyl dehydrogenase: lpdA.
- Links Thiamin diphosphate + 3-Methyl-2-oxobutanoic acid and 2-Methyl-1-hydroxypropyl-ThPP. 3-Methyl-2-oxobutanoic acid + Thiamin diphosphate <=> 2-Methyl-1-hydroxypropyl-ThPP + CO2 (R07599, EC 1.2.4.4). Catalysed by 2-oxoisovalerate dehydrogenase E1 component: TREAZ_3437.
- Links 2-Methyl-1-hydroxypropyl-ThPP + Enzyme N6-(lipoyl)lysine and Thiamin diphosphate + [Dihydrolipoyllysine-residue (2-methylpropanoyl)transferase] S-(2-methylpropanoyl)dihydrolipoyllysine. 2-Methyl-1-hydroxypropyl-ThPP + Enzyme N6-(lipoyl)lysine <=> [Dihydrolipoyllysine-residue (2-methylpropanoyl)transferase] S-(2-methylpropanoyl)dihydrolipoyllysine + Thiamin diphosphate (R07600, EC 1.2.4.4). Catalysed by 2-oxoisovalerate dehydrogenase E1 component: TREAZ_3437.
- Links Thiamin diphosphate + 4-Methyl-2-oxopentanoate and 3-Methyl-1-hydroxybutyl-ThPP. 4-Methyl-2-oxopentanoate + Thiamin diphosphate <=> 3-Methyl-1-hydroxybutyl-ThPP + CO2 (R07601, EC 1.2.4.4). Catalysed by 2-oxoisovalerate dehydrogenase E1 component: TREAZ_3437.
- Links 3-Methyl-1-hydroxybutyl-ThPP + Enzyme N6-(lipoyl)lysine and Thiamin diphosphate + [Dihydrolipoyllysine-residue (2-methylpropanoyl)transferase] S-(3-methylbutanoyl)dihydrolipoyllysine. 3-Methyl-1-hydroxybutyl-ThPP + Enzyme N6-(lipoyl)lysine <=> [Dihydrolipoyllysine-residue (2-methylpropanoyl)transferase] S-(3-methylbutanoyl)dihydrolipoyllysine + Thiamin diphosphate (R07602, EC 1.2.4.4). Catalysed by 2-oxoisovalerate dehydrogenase E1 component: TREAZ_3437.
- Links Thiamin diphosphate + (S)-3-Methyl-2-oxopentanoic acid and 2-Methyl-1-hydroxybutyl-ThPP. (S)-3-Methyl-2-oxopentanoic acid + Thiamin diphosphate <=> 2-Methyl-1-hydroxybutyl-ThPP + CO2 (R07603, EC 1.2.4.4). Catalysed by 2-oxoisovalerate dehydrogenase E1 component: TREAZ_3437.
- Links 2-Methyl-1-hydroxybutyl-ThPP + Enzyme N6-(lipoyl)lysine and Thiamin diphosphate + [Dihydrolipoyllysine-residue (2-methylpropanoyl)transferase] S-(2-methylbutanoyl)dihydrolipoyllysine. 2-Methyl-1-hydroxybutyl-ThPP + Enzyme N6-(lipoyl)lysine <=> [Dihydrolipoyllysine-residue (2-methylpropanoyl)transferase] S-(2-methylbutanoyl)dihydrolipoyllysine + Thiamin diphosphate (R07604, EC 1.2.4.4). Catalysed by 2-oxoisovalerate dehydrogenase E1 component: TREAZ_3437.
- (R)-Lipoate => Lipoyl-AMP. ATP + (R)-Lipoate <=> Diphosphate + Lipoyl-AMP (R07770, EC 6.3.1.20). Catalysed by lipoate---protein ligase: TREAZ_0929.
- Octanoic acid => [Lipoyl-carrier protein E2]-N6-octanoyl-L-lysine. ATP + Octanoic acid + Lipoyl-carrier protein E2 <=> [Lipoyl-carrier protein E2]-N6-octanoyl-L-lysine + AMP + Diphosphate (R12429, EC 6.3.1.20). Catalysed by lipoate---protein ligase: TREAZ_0929.
- (R)-Lipoate => Lipoylprotein. ATP + (R)-Lipoate + Glycine cleavage system H <=> Lipoylprotein + AMP + Diphosphate (R12433, EC 6.3.1.20). Catalysed by lipoate---protein ligase: TREAZ_0929.
- Dihydrolipoate => Dihydrolipoyl-AMP. ATP + Dihydrolipoate <=> Dihydrolipoyl-AMP + Diphosphate (R12434). Catalysed by lipoate---protein ligase: TREAZ_0929.
- (R)-Lipoate => Enzyme N6-(lipoyl)lysine. ATP + (R)-Lipoate + Lipoyl-carrier protein E2 <=> Enzyme N6-(lipoyl)lysine + AMP + Diphosphate (R12449, EC 6.3.1.20). Catalysed by lipoate---protein ligase: TREAZ_0929.

Modules complete in this genome:
- Glycine cleavage system (M00621)
- Pyruvate oxidation, pyruvate => acetyl-CoA (M00307)
